Pantothenate and CoA biosynthesis - Amycolatopsis japonica
KEGG pathway aja00770
Organism: Amycolatopsis japonica (Prokaryotes > Bacteria > Actinomycetota > Amycolatopsis)
Genes are placed on KEGG's reference pathway by orthology. The organism may not use every step.
Class: Metabolism > Metabolism of cofactors and vitamins

## Pantothenate biosynthesis, valine/L-aspartate => pantothenate (module M00119, complete in this genome)
1) L-Valine <=> 3-Methyl-2-oxobutanoic acid. L-Valine + 2-Oxoglutarate <=> 3-Methyl-2-oxobutanoic acid + L-Glutamate (R01214, EC 2.6.1.42). Catalysed by branched-chain amino acid aminotransferase: ilvE (AJAP_10725).
2) 3-Methyl-2-oxobutanoic acid => 2-Dehydropantoate. 5,10-Methylenetetrahydrofolate + 3-Methyl-2-oxobutanoic acid + H2O <=> Tetrahydrofolate + 2-Dehydropantoate (R01226, EC 2.1.2.11). Catalysed by 3-methyl-2-oxobutanoate hydroxymethyltransferase: panB (AJAP_33560).
3) 2-Dehydropantoate <=> (R)-Pantoate. (R)-Pantoate + NADP+ <=> 2-Dehydropantoate + NADPH + H+ (R02472, EC 1.1.1.169). Catalysed by 2-dehydropantoate 2-reductase: AJAP_16955.
4) New starting compound: L-Aspartate => beta-Alanine. L-Aspartate <=> beta-Alanine + CO2 (R00489, EC 4.1.1.11). Catalysed by aspartate 1-decarboxylase: panD (AJAP_39245).
5) (R)-Pantoate + beta-Alanine => Pantothenate. ATP + (R)-Pantoate + beta-Alanine <=> AMP + Diphosphate + Pantothenate (R02473, EC 6.3.2.1). Catalysed by pantoate--beta-alanine ligase: panC (AJAP_39250).

## Coenzyme A biosynthesis, pantothenate => CoA (module M00120, complete in this genome)
1) Pantothenate => D-4'-Phosphopantothenate. ATP + Pantothenate <=> ADP + D-4'-Phosphopantothenate (R03018, EC 2.7.1.33). Catalysed by type I pantothenate kinase: coaA (AJAP_00940); type III pantothenate kinase: coaX (AJAP_39240).
2) D-4'-Phosphopantothenate => (R)-4'-Phosphopantothenoyl-L-cysteine. Reaction R04230 or R04231. No gene is listed for this step.
3) (R)-4'-Phosphopantothenoyl-L-cysteine => Pantetheine 4'-phosphate. Reaction R03269. No gene is listed for this step.
4) Pantetheine 4'-phosphate <=> Dephospho-CoA. ATP + Pantetheine 4'-phosphate <=> Diphosphate + Dephospho-CoA (R03035, EC 2.7.7.3). Catalysed by pantetheine-phosphate adenylyltransferase: coaD (AJAP_08985).
5) Dephospho-CoA => CoA. ATP + Dephospho-CoA <=> ADP + CoA (R00130, EC 2.7.1.24). Catalysed by dephospho-CoA kinase: coaE (AJAP_13735).

## Further reactions
3-Aminopropanal => beta-Alanine. 3-Aminopropanal + NAD+ + H2O <=> beta-Alanine + NADH + H+ (R00904, EC 1.2.1.3). Catalysed by aldehyde dehydrogenase (NAD+): AJAP_18250, geoB1 (AJAP_18610), geoB2 (AJAP_28515), AJAP_35150.
CoA + Apo-[acyl-carrier protein] => Acyl-carrier protein + Adenosine 3',5'-bisphosphate. CoA + Apo-[acyl-carrier protein] <=> Adenosine 3',5'-bisphosphate + Acyl-carrier protein (R01625, EC 2.7.8.7, 2.7.8.-). Catalysed by holo-[acyl-carrier protein] synthase: AJAP_22645, AJAP_22675, AJAP_22690; 4'-phosphopantetheinyl transferase: AJAP_03100.
Acyl-carrier protein => Pantetheine 4'-phosphate + Apo-[acyl-carrier protein]. Acyl-carrier protein + H2O <=> Pantetheine 4'-phosphate + Apo-[acyl-carrier protein] (R01623, EC 3.1.4.14). Catalysed by [acyl-carrier-protein] phosphodiesterase: AJAP_20165.
Pyruvate => (S)-2-Acetolactate. (S)-2-Acetolactate + CO2 <=> 2 Pyruvate (R00226, EC 2.2.1.6). Catalysed by acetolactate synthase I/II/III large subunit: ilvX (AJAP_05535), AJAP_05675, ilvB1 (AJAP_08235), ilvB (AJAP_25785), AJAP_37780; acetolactate synthase I/III small subunit: ilvH (AJAP_08240).
(S)-2-Acetolactate => (R)-2,3-Dihydroxy-3-methylbutanoate. (R)-2,3-Dihydroxy-3-methylbutanoate + NADP+ <=> (S)-2-Acetolactate + NADPH + H+ (R04439, EC 1.1.1.86). Catalysed by ketol-acid reductoisomerase: ilvC (AJAP_08245).
(R)-2,3-Dihydroxy-3-methylbutanoate => 3-Methyl-2-oxobutanoic acid. (R)-2,3-Dihydroxy-3-methylbutanoate <=> 3-Methyl-2-oxobutanoic acid + H2O (R04441, EC 4.2.1.9). Catalysed by dihydroxy-acid dehydratase: ilvD3 (AJAP_08225), ilvD (AJAP_21135).
5,6-Dihydrouracil => 3-Ureidopropionate. 5,6-Dihydrouracil + H2O <=> 3-Ureidopropionate (R02269, EC 3.5.2.2). Catalysed by dihydropyrimidinase: hyuA (AJAP_29205).
3-Ureidopropionate => beta-Alanine. 3-Ureidopropionate + H2O <=> beta-Alanine + CO2 + Ammonia (R00905, EC 3.5.1.6). Catalysed by beta-ureidopropionase: AJAP_29200; beta-ureidopropionase / N-carbamoyl-L-amino-acid hydrolase: AJAP_33250.
Pantetheine => Pantetheine 4'-phosphate. ATP + Pantetheine <=> ADP + Pantetheine 4'-phosphate (R02971, EC 2.7.1.33). Catalysed by type I pantothenate kinase: coaA; type III pantothenate kinase: coaX.
N-((R)-Pantothenoyl)-L-cysteine => (R)-4'-Phosphopantothenoyl-L-cysteine. ATP + N-((R)-Pantothenoyl)-L-cysteine <=> ADP + (R)-4'-Phosphopantothenoyl-L-cysteine (R04391, EC 2.7.1.33). Catalysed by type I pantothenate kinase: coaA; type III pantothenate kinase: coaX.

## Other genes on the map
coaBC (AJAP_25085): Coenzyme

## Modules complete in this genome
Valine/isoleucine biosynthesis, pyruvate => valine / 2-oxobutanoate => isoleucine (M00019)
Pantothenate biosynthesis, valine/L-aspartate => pantothenate (M00119)
Coenzyme A biosynthesis, pantothenate => CoA (M00120)
